# Glycerolipid metabolism - Streptomyces stoeckheimensis
KEGG pathway ssto00561
Organism: Streptomyces stoeckheimensis (Prokaryotes > Bacteria > Actinomycetota > Streptomyces)
Genes are placed on KEGG's reference pathway by orthology. The organism may not use every step.
Only part of this genome's gene assignments is listed here.
Class: Metabolism > Lipid metabolism

[Reactions]
* Glycerol => sn-Glycerol 3-phosphate. ATP + Glycerol <=> ADP + sn-Glycerol 3-phosphate (R00847, EC 2.7.1.30). Catalysed by glycerol kinase: glpK (ACE1OC_32030).
* Digalactosyl-diacylglycerol => 1,2-Diacyl-3-beta-D-galactosyl-sn-glycerol. Digalactosyl-diacylglycerol + H2O <=> 1,2-Diacyl-3-beta-D-galactosyl-sn-glycerol + D-Galactose (R04470, EC 3.2.1.22). Catalysed by alpha-galactosidase: ACE1OC_06055.
* Glycerone => Glycerone phosphate. Phosphoenolpyruvate + Glycerone <=> Pyruvate + Glycerone phosphate (R01012, EC 2.7.1.121). Catalysed by phosphoenolpyruvate---glycerone phosphotransferase subunit DhaK: dhaK (ACE1OC_35810).
* D-Glyceraldehyde <=> D-Glycerate. D-Glyceraldehyde + NAD+ + H2O <=> D-Glycerate + NADH + H+ (R01752, EC 1.2.1.3). Catalysed by aldehyde dehydrogenase (NAD+): ACE1OC_18340.
